One subsystem of EMBL GEMs Corynebacterium phocae M408 89 1, a genome-scale metabolic model of Corynebacterium phocae M408 89 1: 92 reactions and 80 genes.
The model file names no subsystems; reactions are grouped by the subsystem or pathway that their identifiers have in BiGG, VMH, KEGG or MetaCyc, so a group may be only a fragment of its pathway.

1. 4-amino-4-deoxychorismate synthase, EC 2.6.1.85
   Chorismate + L-Glutamine -> 4-amino-4-deoxychorismate + L-Glutamate  (cytosol)
   Genes: WP_075734786.1

2. 4-aminobenzoate synthase, EC 4.1.3.38
   4-amino-4-deoxychorismate -> 4-Aminobenzoate + H+ + Pyruvate  (cytosol)
   Genes: WP_075732929.1 or WP_075733920.1

3. Dihydropteroate synthase, EC 2.5.1.15
   4-Aminobenzoate + 6-hydroxymethyl-dihydropterin pyrophosphate -> Dihydropteroate + Diphosphate  (cytosol)
   Genes: WP_075735693.1 or WP_075736604.1

4. Dihydrofolate synthase, EC 6.3.2.17
   ATP + Dihydropteroate + L-Glutamate -> ADP + 7,8-Dihydrofolate + H+ + Phosphate  (cytosol)
   Genes: WP_075733161.1

5. Dihydrofolate reductase, EC 1.5.1.3
   7,8-Dihydrofolate + H+ + NADPH <-> NADP+ + 5,6,7,8-Tetrahydrofolate  (cytosol)
   Genes: WP_075735119.1

6. 1-deoxy-D-xylulose 5-phosphate synthase, EC 2.2.1.7
   Glyceraldehyde 3-phosphate + H+ + Pyruvate -> CO2 + 1-deoxy-D-xylulose 5-phosphate  (cytosol)
   Genes: WP_075733840.1

7. 1-deoxy-D-xylulose reductoisomerase, EC 1.1.1.267
   1-deoxy-D-xylulose 5-phosphate + H+ + NADPH -> 2-C-methyl-D-erythritol 4-phosphate + NADP+  (cytosol)
   Genes: WP_075736504.1

8. 2-C-methyl-D-erythritol 4-phosphate cytidylyltransferase, EC 2.7.7.60
   2-C-methyl-D-erythritol 4-phosphate + CTP + H+ -> 4-(cytidine 5'-diphospho)-2-C-methyl-D-erythritol + Diphosphate  (cytosol)
   Genes: WP_075732820.1

9. 4-(cytidine 5'-diphospho)-2-C-methyl-D-erythritol kinase, EC 2.7.1.148
   4-(cytidine 5'-diphospho)-2-C-methyl-D-erythritol + ATP -> 2-phospho-4-(cytidine 5'-diphospho)-2-C-methyl-D-erythritol + ADP + H+  (cytosol)
   Genes: WP_075734990.1

10. 2-C-methyl-D-erythritol 2,4-cyclodiphosphate synthase, EC 4.6.1.12
   2-phospho-4-(cytidine 5'-diphospho)-2-C-methyl-D-erythritol -> 2-C-methyl-D-erythritol 2,4-cyclodiphosphate + CMP  (cytosol)
   Genes: WP_075732822.1

11. 2C-methyl-D-erythritol 2,4 cyclodiphosphate dehydratase
   2-C-methyl-D-erythritol 2,4-cyclodiphosphate + NADH -> 1-hydroxy-2-methyl-2-(E)-butenyl 4-diphosphate + H2O + NAD+  (cytosol)
   Genes: WP_075733670.1

12. 1-hydroxy-2-methyl-2-(E)-butenyl 4-diphosphate reductase (dmpp), EC 1.17.1.2
   H+ + 1-hydroxy-2-methyl-2-(E)-butenyl 4-diphosphate + NADH -> Dimethylallyl diphosphate + H2O + NAD+  (cytosol)
   Genes: WP_075734247.1 or WP_075734765.1

13. Dimethylallyltranstransferase, EC 2.5.1.1
   Dimethylallyl diphosphate + Isopentenyl diphosphate -> Geranyl diphosphate + Diphosphate  (cytosol)
   Genes: WP_075732713.1 or WP_075736471.1

14. Geranyltranstransferase, EC 2.5.1.10
   Geranyl diphosphate + Isopentenyl diphosphate -> Farnesyl diphosphate + Diphosphate  (cytosol)
   Genes: WP_075732713.1 or WP_075732856.1 or WP_075736471.1 or WP_084559832.1

15. Octaprenyl pyrophosphate synthase, EC 2.5.1.90
   Farnesyl diphosphate + 5 Isopentenyl diphosphate -> All-trans-Octaprenyl diphosphate + 5 Diphosphate  (cytosol)
   Genes: WP_075732713.1

16. 1,4-dihydroxy-2-naphthoate octaprenyltransferase
   1,4-Dihydroxy-2-naphthoate + All-trans-Octaprenyl diphosphate -> 2-Demethylmenaquinone 8 + CO2 + H+ + Diphosphate  (cytosol)
   Genes: WP_075732685.1

17. Isopentenyl-diphosphate D-isomerase, EC 5.3.3.2
   Isopentenyl diphosphate <-> Dimethylallyl diphosphate  (cytosol)
   Genes: WP_075733244.1

18. 1-hydroxy-2-methyl-2-(E)-butenyl 4-diphosphate reductase (ipdp), EC 1.17.1.2
   H+ + 1-hydroxy-2-methyl-2-(E)-butenyl 4-diphosphate + NADH -> H2O + Isopentenyl diphosphate + NAD+  (cytosol)
   Genes: WP_075734247.1 or WP_075734765.1

19. Thiazole phosphate synthesis
   ATP + L-Cysteine + 1-deoxy-D-xylulose 5-phosphate + L-Tyrosine -> 4-Methyl-5-(2-phosphoethyl)-thiazole + L-Alanine + AMP + CO2 + H+ + H2O + Diphosphate + 4-Hydroxy-benzyl alcohol  (cytosol)
   Genes: WP_075733635.1 or WP_075736498.1

20. Thiamine-phosphate diphosphorylase, EC 2.5.1.3
   2-Methyl-4-amino-5-hydroxymethylpyrimidine diphosphate + 4-Methyl-5-(2-phosphoethyl)-thiazole + H+ -> Diphosphate + Thiamin monophosphate  (cytosol)
   Genes: WP_075733637.1 or WP_075734128.1

21. Thiamine-phosphate kinase, EC 2.7.4.16
   ATP + Thiamin monophosphate -> ADP + Thiamine diphosphate  (cytosol)
   Genes: WP_075736564.1

22. 2-oxoglutarate decarboxylase, EC 4.1.1.71
   2-Oxoglutarate + H+ + Thiamine diphosphate -> CO2 + Succinate semialdehyde-thiamin diphosphate anion  (cytosol)
   Genes: WP_075732709.1

23. 2-succinyl-6-hydroxy-2,4-cyclohexadiene 1-carboxylate synthase
   Isochorismate + Succinate semialdehyde-thiamin diphosphate anion -> 2-Succinyl-6-hydroxy-2,4-cyclohexadiene-1-carboxylate + Pyruvate + Thiamine diphosphate  (cytosol)
   Genes: WP_075732709.1

24. O-succinylbenzoate-CoA synthase, EC 4.2.1.113
   2-Succinyl-6-hydroxy-2,4-cyclohexadiene-1-carboxylate -> H2O + O-Succinylbenzoate  (cytosol)
   Genes: WP_075732703.1

25. O-succinylbenzoate-CoA ligase, EC 6.2.1.26
   ATP + CoA + O-Succinylbenzoate -> AMP + Diphosphate + O-Succinylbenzoyl-CoA  (cytosol)
   Genes: WP_075732699.1

26. Naphthoate synthase, EC 4.1.3.36
   O-Succinylbenzoyl-CoA -> CoA + 1,4-Dihydroxy-2-naphthoate  (cytosol)
   Genes: WP_075732701.1

27. Acidphosphatase, EC 3.1.3.2
   2 H2O + Thiamine diphosphate -> H+ + 2 Phosphate + Thiamin  (cytosol)

28. Glutamyl-tRNA synthetase, EC 6.1.1.24
   ATP + L-Glutamate + TRNA (Glu) -> AMP + L-Glutamyl-tRNA(Glu) + Diphosphate  (cytosol)
   Genes: WP_075732433.1

29. Glutamyl-tRNA reductase, EC 1.2.1.70
   L-Glutamyl-tRNA(Glu) + H+ + NADPH -> L-Glutamate 1-semialdehyde + NADP+ + TRNA (Glu)  (cytosol)
   Genes: WP_075732650.1

30. Glutamate-1-semialdehyde aminotransferase, EC 5.4.3.8
   L-Glutamate 1-semialdehyde <-> 5-Amino-4-oxopentanoate  (cytosol)
   Genes: WP_075736368.1

31. Porphobilinogen synthase, EC 4.2.1.24
   2 5-Amino-4-oxopentanoate -> H+ + 2 H2O + Porphobilinogen  (cytosol)
   Genes: WP_075732654.1

32. Hydroxymethylbilane synthase, EC 4.3.1.8
   H2O + 4 Porphobilinogen -> Hydroxymethylbilane + 4 Ammonium  (cytosol)
   Genes: WP_075732652.1

33. Uroporphyrinogen-III synthase, EC 4.2.1.75
   Hydroxymethylbilane -> H2O + Uroporphyrinogen III  (cytosol)
   Genes: WP_075736366.1

34. Uroporphyrinogen decarboxylase (uroporphyrinogen III), EC 4.1.1.37
   4 H+ + Uroporphyrinogen III -> 4 CO2 + Coproporphyrinogen III  (cytosol)
   Genes: WP_075732660.1

35. Coproporphyrinogen oxidase (O2 required), EC 1.3.3.3
   Coproporphyrinogen III + 2 H+ + O2 -> 2 CO2 + 2 H2O + Protoporphyrinogen IX  (cytosol)
   Genes: WP_075733256.1

36. Protoporphyrinogen oxidase (aerobic), EC 1.3.3.4
   1.5 O2 + Protoporphyrinogen IX -> 3 H2O + Protoporphyrin  (cytosol)
   Genes: WP_075732662.1 or WP_075734605.1

37. Ferrochelatase, EC 4.99.1.1
   Fe2+ + Protoporphyrin -> 2 H+ + Protoheme  (cytosol)
   Genes: WP_075734057.1

38. O-Phospho-4-hydroxy-L-threonine:2-oxoglutarate aminotransferase, EC 2.6.1.52
   L-Glutamate + 2-Oxo-3-hydroxy-4-phosphobutanoate <-> 2-Oxoglutarate + O-Phospho-4-hydroxy-L-threonine  (cytosol)
   Genes: WP_075735147.1

39. Biotin synthase (ala-L producing)
   L-Cysteine + Dethiobiotin -> L-Alanine + Biotin + 2 H+  (cytosol)
   Genes: WP_075732217.1

40. Biotin synthase, EC 2.8.1.6
   Dethiobiotin + 2 Sulfur <-> Biotin + Hydrogen sulfide  (cytosol)
   Genes: WP_075732217.1

41. 3,4-Dihydroxy-2-butanone-4-phosphate synthase, EC 4.1.99.12
   D-Ribulose 5-phosphate -> 3,4-dihydroxy-2-butanone 4-phosphate + Formate + H+  (cytosol)

42. Riboflavin synthase, EC 2.5.1.78
   4-(1-D-Ribitylamino)-5-aminouracil + 3,4-dihydroxy-2-butanone 4-phosphate -> 6,7-Dimethyl-8-(1-D-ribityl)lumazine + 2 H2O + Phosphate  (cytosol)
   Genes: WP_075733990.1 and WP_075733994.1

43. Riboflavin synthase, EC 2.5.1.9
   2 6,7-Dimethyl-8-(1-D-ribityl)lumazine -> 4-(1-D-Ribitylamino)-5-aminouracil + Riboflavin  (cytosol)
   Genes: WP_075733990.1 and WP_075733994.1

44. Riboflavin kinase, EC 2.7.1.26
   ATP + Riboflavin -> ADP + FMN + H+  (cytosol)
   Genes: WP_075733716.1 or WP_084559700.1

45. FMN adenylyltransferase, EC 2.7.7.2
   ATP + FMN + H+ -> FAD + Diphosphate  (cytosol)
   Genes: WP_075733716.1

46. FMN reductase, EC 1.5.1.42
   FMN + H+ + NADH -> Reduced FMN + NAD+  (cytosol)
   Genes: WP_075732626.1 or WP_075733907.1

47. FMN reductase, EC 1.5.1.39
   FMN + H+ + NADPH -> Reduced FMN + NADP+  (cytosol)
   Genes: WP_075732626.1 or WP_075733907.1

48. Erythrose 4-phosphate dehydrogenase, EC 1.2.1.72
   D-Erythrose 4-phosphate + H2O + NAD+ <-> 4-Phospho-D-erythronate + 2 H+ + NADH  (cytosol)
   Genes: WP_075734005.1

49. Erythronate 4-phosphate (4per) dehydrogenase, EC 1.1.1.290
   4-Phospho-D-erythronate + NAD+ <-> H+ + NADH + 2-Oxo-3-hydroxy-4-phosphobutanoate  (cytosol)

50. GDP diphosphokinase, EC 2.7.6.5
   ATP + GDP -> AMP + H+ + Guanosine 3',5'-bis(diphosphate)  (cytosol)
   Genes: WP_075734293.1

51. Guanosine-3',5'-bis(diphosphate) 3'-diphosphatase, EC 3.1.7.2
   H2O + Guanosine 3',5'-bis(diphosphate) -> GDP + Diphosphate  (cytosol)
   Genes: WP_075734293.1

52. Glutathione oxidoreductase, EC 1.8.1.7
   Oxidized glutathione + H+ + NADPH <-> 2 Reduced glutathione + NADP+  (cytosol)
   Genes: WP_075733678.1

53. GTP cyclohydrolase I, EC 3.5.4.16
   GTP + H2O -> 2-Amino-4-hydroxy-6-(erythro-1,2,3-trihydroxypropyl)dihydropteridine triphosphate + Formate + H+  (cytosol)
   Genes: WP_075735695.1

54. Dihydroneopterin triphosphate pyrophosphatase, EC 3.6.1.67
   2-Amino-4-hydroxy-6-(erythro-1,2,3-trihydroxypropyl)dihydropteridine triphosphate + H2O -> Dihydroneopterin monophosphate + H+ + Diphosphate  (cytosol)
   Genes: WP_075732213.1 or WP_075736294.1

55. Dihydroneopterin monophosphate dephosphorylase, EC 3.6.1.-
   Dihydroneopterin monophosphate + H2O -> Dihydroneopterin + Phosphate  (cytosol)
   Genes: WP_075732779.1 or WP_075736294.1

56. Dihydroneopterin aldolase reversible, EC 4.1.2.25
   Dihydroneopterin <-> 6-hydroxymethyl dihydropterin + Glycolaldehyde  (cytosol)
   Genes: WP_075735691.1

57. 6-hydroxymethyl-dihydropterin pyrophosphokinase, EC 2.7.6.3
   6-hydroxymethyl dihydropterin + ATP -> 6-hydroxymethyl-dihydropterin pyrophosphate + AMP + H+  (cytosol)

58. GTP cyclohydrolase II (25drapp), EC 3.5.4.25
   GTP + 3 H2O -> 2,5-Diamino-6-(ribosylamino)-4-(3H)-pyrimidinone 5'-phosphate + Formate + 2 H+ + Diphosphate  (cytosol)

59. Diaminohydroxyphosphoribosylaminopryrimidine deaminase (25drapp), EC 3.5.4.26
   2,5-Diamino-6-(ribosylamino)-4-(3H)-pyrimidinone 5'-phosphate + H+ + H2O -> 5-Amino-6-(5'-phosphoribosylamino)uracil + Ammonium  (cytosol)
   Genes: WP_075733988.1

60. 5-amino-6-(5-phosphoribosylamino)uracil reductase, EC 1.1.1.193
   5-Amino-6-(5'-phosphoribosylamino)uracil + H+ + NADPH -> 5-Amino-6-(5'-phosphoribitylamino)uracil + NADP+  (cytosol)
   Genes: WP_075733851.1

61. Pyrimidine phosphatase, EC 3.1.3.-
   5-Amino-6-(5'-phosphoribitylamino)uracil + H2O -> 4-(1-D-Ribitylamino)-5-aminouracil + Phosphate  (cytosol)

62. GTP diphosphokinase, EC 2.7.6.5
   ATP + GTP -> AMP + Guanosine 3'-diphosphate 5'-triphosphate + H+  (cytosol)
   Genes: WP_075733887.1 or WP_075736485.1

63. Guanosine 3'-diphosphate 5'-triphosphate 3'-diphosphatase, EC 3.1.7.2
   Guanosine 3'-diphosphate 5'-triphosphate + H2O -> GTP + Diphosphate  (cytosol)
   Genes: WP_075734293.1

64. Hydroxyethylthiazole kinase, EC 2.7.1.50
   4-Methyl-5-(2-hydroxyethyl)-thiazole + ATP -> 4-Methyl-5-(2-phosphoethyl)-thiazole + ADP + H+  (cytosol)

65. Hydroxymethylpyrimidine kinase (ATP), EC 2.7.1.49
   4-Amino-5-hydroxymethyl-2-methylpyrimidine + ATP -> 4-Amino-2-methyl-5-phosphomethylpyrimidine + ADP + H+  (cytosol)
   Genes: WP_075733265.1 or WP_075734128.1

66. Phosphomethylpyrimidine kinase, EC 2.7.4.7
   4-Amino-2-methyl-5-phosphomethylpyrimidine + ATP -> 2-Methyl-4-amino-5-hydroxymethylpyrimidine diphosphate + ADP  (cytosol)
   Genes: WP_075734128.1

67. Isochorismate synthase, EC 5.4.4.2
   Chorismate <-> Isochorismate  (cytosol)
   Genes: WP_075735845.1

68. Isochorismatase, EC 3.3.2.1
   H2O + Isochorismate -> 2,3-Dihydro-2,3-dihydroxybenzoate + Pyruvate  (cytosol)
   Genes: WP_075735847.1

69. 2,3-dihydro-2,3-dihydroxybenzoate dehydrogenase, EC 1.3.1.28
   2,3-Dihydro-2,3-dihydroxybenzoate + NAD+ <-> 2,3-Dihydroxybenzoate + H+ + NADH  (cytosol)
   Genes: WP_075735849.1

70. 2,3-dihydroxybenzoate adenylate synthase, EC 2.7.7.58
   2,3-Dihydroxybenzoate + ATP + H+ -> (2,3-Dihydroxybenzoyl)adenylate + Diphosphate  (cytosol)
   Genes: WP_075735843.1

71. Enterochelin synthase
   3 (2,3-Dihydroxybenzoyl)adenylate + 3 L-seryl-AMP -> 6 AMP + Enterochelin + 9 H+  (cytosol)
   Genes: WP_075733345.1

72. 3-methyl-2-oxobutanoate hydroxymethyltransferase, EC 2.1.2.11
   3-Methyl-2-oxobutanoate + H2O + 5,10-Methylenetetrahydrofolate -> 2-Dehydropantoate + 5,6,7,8-Tetrahydrofolate  (cytosol)
   Genes: WP_075735073.1

73. 2-dehydropantoate 2-reductase, EC 1.1.1.169
   2-Dehydropantoate + H+ + NADPH -> NADP+ + (R)-Pantoate  (cytosol)

74. Pantothenate synthase, EC 6.3.2.1
   Beta-Alanine + ATP + (R)-Pantoate -> AMP + H+ + (R)-Pantothenate + Diphosphate  (cytosol)
   Genes: WP_075735079.1

75. Pantothenate kinase, EC 2.7.1.33
   ATP + (R)-Pantothenate -> D-4'-Phosphopantothenate + ADP + H+  (cytosol)
   Genes: WP_075734788.1

76. Phosphopantothenate-cysteine ligase, EC 6.3.2.5
   D-4'-Phosphopantothenate + CTP + L-Cysteine -> N-((R)-4-Phosphopantothenoyl)-L-cysteine + CMP + H+ + Diphosphate  (cytosol)
   Genes: WP_075733972.1

77. Phosphopantothenoylcysteine decarboxylase, EC 4.1.1.36
   N-((R)-4-Phosphopantothenoyl)-L-cysteine + H+ -> CO2 + Pantetheine 4'-phosphate  (cytosol)
   Genes: WP_075733972.1

78. Pantetheine-phosphate adenylyltransferase, EC 2.7.7.3
   ATP + H+ + Pantetheine 4'-phosphate -> Dephospho-CoA + Diphosphate  (cytosol)
   Genes: WP_075734269.1

79. Dephospho-CoA kinase, EC 2.7.1.24
   ATP + Dephospho-CoA -> ADP + CoA + H+  (cytosol)
   Genes: WP_075734243.1

80. NAD diphosphatase, EC 3.6.1.9
   H2O + NAD+ -> AMP + 2 H+ + NMN  (cytosol)
   Genes: WP_075734541.1

81. NMN nucleosidase, EC 3.2.2.14
   H2O + NMN -> H+ + Nicotinamide + Alpha-D-Ribose 5-phosphate  (cytosol)

82. Nicotinamidase, EC 3.5.1.19
   H2O + Nicotinamide -> Nicotinate + Ammonium  (cytosol)
   Genes: WP_075733094.1

83. Nicotinic acid mononucleotide pyrophosphorylase, EC 6.3.4.21
   ATP + H2O + Nicotinate + 5-Phospho-alpha-D-ribose 1-diphosphate -> ADP + Nicotinate D-ribonucleotide + Phosphate + Diphosphate  (cytosol)
   Genes: WP_084559803.1

84. NAD kinase, EC 2.7.1.23
   ATP + NAD+ -> ADP + H+ + NADP+  (cytosol)
   Genes: WP_075734188.1

85. NAD synthase (nh3), EC 6.3.1.5
   ATP + Deamino-NAD+ + Ammonium -> AMP + H+ + NAD+ + Diphosphate  (cytosol)
   Genes: WP_075733002.1

86. (L-seryl)adenylate synthase
   ATP + H+ + L-Serine <-> Diphosphate + L-seryl-AMP  (cytosol)
   Genes: WP_075735839.1

87. Hypothetical enyme, EC 3.1.3.74
   H2O + Pyridoxamine 5'-phosphate -> Phosphate + Pyridoxamine  (cytosol)

88. Pyridoxamine kinase, EC 2.7.1.35
   ATP + Pyridoxamine -> ADP + H+ + Pyridoxamine 5'-phosphate  (cytosol)
   Genes: WP_075733265.1

89. Pyridoxine 5-phosphate phosphatase, EC 3.1.3.74
   H2O + Pyridoxine 5'-phosphate -> Phosphate + Pyridoxine  (cytosol)
   Genes: WP_075733265.1

90. Pyridoxine kinase, EC 2.7.1.35
   ATP + Pyridoxine -> ADP + H+ + Pyridoxine 5'-phosphate  (cytosol)
   Genes: WP_075733265.1

91. Pyridoxal kinase, EC 2.7.1.35
   ATP + Pyridoxal -> ADP + H+ + Pyridoxal 5'-phosphate  (cytosol)
   Genes: WP_075733265.1

92. Pyridoxal 5-phosphate phosphatase, EC 3.1.3.74
   H2O + Pyridoxal 5'-phosphate -> Phosphate + Pyridoxal  (cytosol)
   Genes: WP_075733265.1 or WP_075736009.1

Genes: WP_075732929.1, WP_075733920.1, WP_075734786.1, WP_075733851.1, WP_075732217.1, WP_075734990.1, WP_075733256.1, WP_075735849.1, WP_075735843.1, WP_075735119.1, WP_075733161.1, WP_075732685.1, WP_075735691.1, WP_075733988.1, WP_075735693.1, WP_075736604.1, WP_075732713.1, WP_075736471.1, WP_075734247.1, WP_075734765.1, WP_075732779.1, WP_075736294.1, WP_075732213.1, WP_075734243.1, WP_075736504.1, WP_075733840.1, WP_075734005.1, WP_075733345.1, WP_075734057.1, WP_075733716.1, WP_075732626.1, WP_075733907.1, WP_075736368.1, WP_075734293.1, WP_075732650.1, WP_075732433.1, WP_075732856.1, WP_084559832.1, WP_075733678.1, WP_075735695.1, WP_075733887.1, WP_075736485.1, WP_075732652.1, WP_075733265.1, WP_075734128.1, WP_075735845.1, WP_075735847.1, WP_075733244.1, WP_075733670.1, WP_075732822.1, WP_075732820.1, WP_075735073.1, WP_075734541.1, WP_075734188.1, WP_075733002.1, WP_084559803.1, WP_075733094.1, WP_075732701.1, WP_075735147.1, WP_075732709.1, WP_075735079.1, WP_075734788.1, WP_075732654.1, WP_075733972.1, WP_075732662.1, WP_075734605.1, WP_075734269.1, WP_075736009.1, WP_084559700.1, WP_075733990.1, WP_075733994.1, WP_075735839.1, WP_075732699.1, WP_075732703.1, WP_075733635.1, WP_075736498.1, WP_075736564.1, WP_075733637.1, WP_075736366.1, WP_075732660.1

Subsystem: Cofactor and Prosthetic Group Biosynthesis